FAD biosynthesis in Daejeonella lutea

Class: Cofactor biosynthesis. Proteins placed by automatic annotation (unreviewed entries).

Sub-pathway: FAD from FMN
Step 1 of 1: FAD synthase (EC 2.7.7.2); riboflavin kinase (EC 2.7.1.26). Genes: SAMN05661099_3120 (A0A1T5EQB6)
  FMN + ATP + H(+) = FAD + diphosphate [RHEA:17237]
  riboflavin + ATP = FMN + ADP + H(+) [RHEA:14357]
